Pathway: Cyanoamino acid metabolism - Corynebacterium felinum
KEGG pathway cfeu00460
Organism: Corynebacterium felinum (Prokaryotes > Bacteria > Actinomycetota > Corynebacterium)
Genes are placed on KEGG's reference pathway by orthology. The organism may not use every step.
Class: Metabolism > Metabolism of other amino acids

## Reactions
L-Asparagine => L-Aspartate. L-Asparagine + H2O <=> L-Aspartate + Ammonia (R00485, EC 3.5.1.1). Catalysed by L-asparaginase: ansA (CFELI_09250).
Glycine <=> L-Serine. 5,10-Methylenetetrahydrofolate + Glycine + H2O <=> Tetrahydrofolate + L-Serine (R00945, EC 2.1.2.1). Catalysed by glycine hydroxymethyltransferase: glyA1 (CFELI_04485).
